Disinhibition of SNARE formation

Organism: Danio rerio
Source: Reactome R-DRE-114516

Inferred computationally, by protein orthology, from the curated human pathway; names of forms and residue numbers follow that pathway's proteins.

Evidence (PubMed): 16038056, 8455717, 24588354, 29066949

Part of: Response to elevated platelet cytosolic Ca2+

Steps:

Reaction 1: Phosphorylation of Syntaxin-4
STX4 + ATP => ADP + p-STX4
Takes place in: cytosol
Enzyme or catalyst: Activated conventional protein kinase C [plasma membrane], calcium,diacylglycerol-dependent serine/threonine kinase activity (EC 2.7.11.13)
Where:
  p-STX4: with phosphorylated residue
  Activated conventional protein kinase C = any of Activated PKC alpha, Activated PKC beta
  Activated PKC alpha = complex of DAG, 2 Ca2+, PRKCA (prkcaa), PS
  DAG = 1,2-diacyl-sn-glycerol
  PS = 3-sn-phosphatidyl-L-serine
  Activated PKC beta = complex of DAG, 3 Ca2+, PRKCB (prkcbb), PS
Evidence (PubMed): 10856305
Follows, from another pathway: Activation of conventional Protein Kinase C (in Response to elevated platelet cytosolic Ca2+)

Participating genes (3): prkcaa, prkcbb, stx4